Organism: Acinetobacter vivianii. Proteins placed by automatic annotation (unreviewed entries).

Member: UDP-glucose 4-epimerase (EC 5.1.3.2). Genes: F892_00611 (N9NS45)
  UDP-alpha-D-glucose = UDP-alpha-D-galactose [RHEA:22168]

Pathway: galactose metabolism (carbohydrate metabolism) in Acinetobacter vivianii.
